ABC transporters - Zonotrichia albicollis (white-throated sparrow)
KEGG pathway zab02010
Organism: Zonotrichia albicollis (white-throated sparrow) (Eukaryotes > Animals > Birds > Passeriformes)
Projected from a reference pathway through KEGG orthologs, so not all of it need apply to this organism.
Class: Environmental Information Processing > Membrane transport

Genes:
  ABCA7 (102065315): ATP-binding cassette sub-family A member 1 [K05641]
  ABCA1 (102073466): ATP-binding cassette sub-family A member 1 isoform X1 [K05641]
  ABCA2 (102064704): ATP-binding cassette sub-family A member 2 isoform X4 [K05642]
  ABCA3 (102074069): ATP-binding cassette sub-family A member 3 [K05643]
  ABCA4 (102066584): retinal-specific ATP-binding cassette transporter [K05644]
  ABCA12 (102065158): ATP-binding cassette sub-family A member 12 [K05646]
  ABCA13 (102064404): ATP-binding cassette sub-family A member 13 [K05647]
  ABCA5 (102073779): ATP-binding cassette sub-family A member 5 [K05648]
  ABCA9 (102072212): ATP-binding cassette sub-family A member 9 isoform X1 [K05651]
  ABCB9 (102061108): ATP-binding cassette sub-family B member 9 [K05656]
  ABCB10 (102064255): ATP-binding cassette sub-family B member 10, mitochondrial [K05657]
  ABCB1 (102073737): multidrug resistance protein 1 [K05658; EC 7.6.2.2]
  ABCB5 (102065875): ATP-binding cassette sub-family B member 5 isoform X1 [K05660]
  ABCB6 (102066955): ATP-binding cassette sub-family B member 6, mitochondrial [K05661]
  ABCB7 (102062970): ATP-binding cassette sub-family B member 7, mitochondrial [K05662]
  ABCB11 (102063538): bile salt export pump isoform X1 [K05664]
  ABCC1 (102068330): multidrug resistance-associated protein 1 [K05665; EC 7.6.2.3]
  ABCC2 (102064844): canalicular multispecific organic anion transporter 1 [K05666]
  ABCC3 (102064149): canalicular multispecific organic anion transporter 2 isoform X1 [K05667]
  ABCC4 (102060895): multidrug resistance-associated protein 4 isoform X2 [K05673]
  ABCC5 (102066650): multidrug resistance-associated protein 5 isoform X1 [K05668]
  ABCC6 (102073711): multidrug resistance-associated protein 6 [K05669]
  ABCC10 (102062477): multidrug resistance-associated protein 7 [K05674]
  CFTR (102064789): cystic fibrosis transmembrane conductance regulator [K05031; EC 5.6.1.6]
  ABCC8 (102064576): ATP-binding cassette sub-family C member 8 isoform X1 [K05032]
  ABCC9 (102069074): ATP-binding cassette sub-family C member 9 isoform X3 [K05033]
  ABCD2 (102072580): ATP-binding cassette sub-family D member 2 isoform X1 [K05676; EC 7.6.2.4]
  ABCD3 (102072933): ATP-binding cassette sub-family D member 3 [K05677; EC 7.6.2.4]
  ABCD4 (102070811): ATP-binding cassette sub-family D member 4 isoform X1 [K05678; EC 7.6.2.8]
  ABCG1 (102060512): ATP-binding cassette sub-family G member 1 [K05679]
  ABCG4 (102061009): ATP-binding cassette sub-family G member 4 [K05680]
  ABCG2 (102065703): ATP-binding cassette sub-family G member 2 isoform X1 [K05681]
  102063576: ATP-binding cassette sub-family G member 2 [K05681]
  ABCG5 (102073519): ATP-binding cassette sub-family G member 5 [K05683]
  ABCG8 (102073693): ATP-binding cassette sub-family G member 8 [K05684]
